MapMan bin: Coenzyme metabolism > chlorophyll metabolism > chlorophyll catabolism > PAO-phyllobilin pathway > magnesium dechelatase (SGR)
Species: Musa acuminata
Database: MapMan bin assignment (PLAZA 5.0)
Identifier: 7.13.2.5.1
Parent bin: Coenzyme metabolism > chlorophyll metabolism > chlorophyll catabolism > PAO-phyllobilin pathway

Genes assigned to this bin (5):
Ma01_g03010, Ma02_g05320, Ma03_g23060, Ma07_g18910, Ma08_g08020
